MapMan bin: Cytoskeleton organisation > microfilament network > actin polymerisation > actin capping protein heterodimer
Species: Gossypium hirsutum
Database: MapMan bin assignment (PLAZA 5.0)
Identifier: 20.2.2.7
Parent bin: Cytoskeleton organisation > microfilament network > actin polymerisation
Child terms with annotated genes: Cytoskeleton organisation > microfilament network > actin polymerisation > actin capping protein heterodimer > component alpha (4); Cytoskeleton organisation > microfilament network > actin polymerisation > actin capping protein heterodimer > component beta (2)

Cytoskeleton organisation > microfilament network > actin polymerisation > actin capping protein heterodimer > component alpha (4):
- Gohir.A11G268000
- Gohir.A11G294600
- Gohir.D11G277900
- Gohir.D11G309300

Cytoskeleton organisation > microfilament network > actin polymerisation > actin capping protein heterodimer > component beta (2):
Gohir.A05G247200 Gohir.D05G248700
